MapMan bin: Cell division > DNA replication > preinitiation > MCM replicative DNA helicase complex > component MCM6
Species: Manihot esculenta
Database: MapMan bin assignment (MapMan store resource 540)
Identifier: 13.1.1.2.5
Parent bin: Cell division > DNA replication > preinitiation > MCM replicative DNA helicase complex

Genes assigned to this bin (1):
- LOC110603125 (DNA replication licensing factor MCM6)
